Pathway: Galactose metabolism - Geobacillus thermodenitrificans
KEGG pathway gtn00052
Organism: Geobacillus thermodenitrificans (Prokaryotes > Bacteria > Bacilli > Geobacillus)
The steps and any description are KEGG's general ones. This genome's genes are matched to them by orthology.
Class: Metabolism > Carbohydrate metabolism

[Galactose degradation, Leloir pathway, galactose => alpha-D-glucose-1P (module M00632, complete in this genome)]
Step 1: D-Galactose <=> alpha-D-Galactose (R10619, EC 5.1.3.3). Catalysed by aldose 1-epimerase: GTNG_1777.
Step 2: alpha-D-Galactose => alpha-D-Galactose 1-phosphate. ATP + alpha-D-Galactose <=> ADP + alpha-D-Galactose 1-phosphate (R01092, EC 2.7.1.6). Catalysed by galactokinase: galK (GTNG_2086).
Step 3: alpha-D-Galactose 1-phosphate + UDP-glucose <=> UDP-alpha-D-galactose + D-Glucose 1-phosphate. UDP-glucose + alpha-D-Galactose 1-phosphate <=> D-Glucose 1-phosphate + UDP-alpha-D-galactose (R00955, EC 2.7.7.12). Catalysed by UDPglucose--hexose-1-phosphate uridylyltransferase: GTNG_2084.
Step 4: UDP-alpha-D-galactose <=> UDP-glucose. UDP-glucose <=> UDP-alpha-D-galactose (R00291, EC 5.1.3.2). Catalysed by UDP-glucose 4-epimerase: galE (GTNG_2085).

[Further reactions]
- D-Galactonate => 2-Dehydro-3-deoxy-D-galactonate. D-Galactonate <=> 2-Dehydro-3-deoxy-D-galactonate + H2O (R03033, EC 4.2.1.6). Catalysed by galactonate dehydratase: GTNG_1855.
- D-Tagatose 6-phosphate <=> D-Tagatose 1,6-bisphosphate. D-Tagatose 6-phosphate + ATP <=> D-Tagatose 1,6-bisphosphate + ADP (R03236, EC 2.7.1.11). Catalysed by 6-phosphofructokinase 1: GTNG_2664.
- D-Tagatose 6-phosphate <=> D-Tagatose 1,6-bisphosphate. CTP + D-Tagatose 6-phosphate <=> CDP + D-Tagatose 1,6-bisphosphate (R03237, EC 2.7.1.11). Catalysed by 6-phosphofructokinase 1: GTNG_2664.
- D-Tagatose 6-phosphate <=> D-Tagatose 1,6-bisphosphate. UTP + D-Tagatose 6-phosphate <=> UDP + D-Tagatose 1,6-bisphosphate (R03238, EC 2.7.1.11). Catalysed by 6-phosphofructokinase 1: GTNG_2664.
- D-Tagatose 6-phosphate <=> D-Tagatose 1,6-bisphosphate. ITP + D-Tagatose 6-phosphate <=> IDP + D-Tagatose 1,6-bisphosphate (R03239, EC 2.7.1.11). Catalysed by 6-phosphofructokinase 1: GTNG_2664.
- alpha-D-Glucose <=> alpha-D-Glucose 6-phosphate. ATP + alpha-D-Glucose <=> ADP + alpha-D-Glucose 6-phosphate (R01786, EC 2.7.1.2). Catalysed by glucokinase: GTNG_2381.
- alpha-D-Galactosyl-(1->3)-1D-myo-inositol <=> D-Galactose + myo-Inositol. alpha-D-Galactosyl-(1->3)-1D-myo-inositol + H2O <=> myo-Inositol + D-Galactose (R01194, EC 3.2.1.22). Catalysed by alpha-galactosidase: GTNG_2088.
- Raffinose => Sucrose. Raffinose + H2O <=> D-Galactose + Sucrose (R01103, EC 3.2.1.22). Catalysed by alpha-galactosidase: GTNG_2088.
- Sucrose => D-Glucose + D-Fructose. Sucrose + H2O <=> D-Fructose + D-Glucose (R00801, EC 3.2.1.20). Catalysed by alpha-glucosidase: GTNG_0528.
- Melibiose => D-Galactose + D-Glucose. Melibiose + H2O <=> D-Galactose + D-Glucose (R01101, EC 3.2.1.22). Catalysed by alpha-galactosidase: GTNG_2088.
- Stachyose => D-Galactose + Raffinose. Stachyose + H2O <=> Raffinose + D-Galactose (R03634, EC 3.2.1.22). Catalysed by alpha-galactosidase: GTNG_2088.
- D-Gal alpha 1->6D-Gal alpha 1->6D-Glucose => Melibiose + D-Galactose. D-Gal alpha 1->6D-Gal alpha 1->6D-Glucose + H2O <=> D-Galactose + Melibiose (R05549, EC 3.2.1.22). Catalysed by alpha-galactosidase: GTNG_2088.
- D-Glucose 1-phosphate <=> UDP-glucose. UTP + D-Glucose 1-phosphate <=> Diphosphate + UDP-glucose (R00289, EC 2.7.7.9). Catalysed by UTP--glucose-1-phosphate uridylyltransferase: gtaB (GTNG_3264), GTNG_3200.
- D-Glucose 1-phosphate <=> alpha-D-Glucose 6-phosphate (R00959, EC 5.4.2.2). Catalysed by phosphoglucomutase: GTNG_0513; phosphomannomutase / phosphoglucomutase: manB (GTNG_0338).
- 3-beta-D-Galactosyl-sn-glycerol <=> Glycerol + D-Galactose. 3-beta-D-Galactosyl-sn-glycerol + H2O <=> D-Galactose + Glycerol (R01104, EC 3.2.1.22). Catalysed by alpha-galactosidase: GTNG_2088.
- Epimelibiose <=> D-Mannose + D-Galactose. Epimelibiose + H2O <=> D-Mannose + D-Galactose (R01329, EC 3.2.1.22). Catalysed by alpha-galactosidase: GTNG_2088.
- Melibiitol <=> D-Sorbitol + D-Galactose. Melibiitol + H2O <=> D-Sorbitol + D-Galactose (R02926, EC 3.2.1.22). Catalysed by alpha-galactosidase: GTNG_2088.

[Modules complete in this genome]
- Galactose degradation, Leloir pathway, galactose => alpha-D-glucose-1P (M00632)
- UDP-Gal biosynthesis, Gal => UDP-Gal (M00554)
